# Caprolactam degradation - Mycobacterium senriense
KEGG pathway mser00930
Organism: Mycobacterium senriense (Prokaryotes > Bacteria > Actinomycetota > Mycobacterium)
Derived from the reference map by orthology, which does not show that the pathway is active here.
Only part of this genome's gene assignments is listed here.
Class: Metabolism > Xenobiotics biodegradation and metabolism

## Reactions
* 5-Carboxy-2-pentenoyl-CoA => (3S)-3-Hydroxyadipyl-CoA. 5-Carboxy-2-pentenoyl-CoA + H2O <=> (3S)-3-Hydroxyadipyl-CoA (R06942, EC 4.2.1.17). Catalysed by enoyl-CoA hydratase: echA17 (MTY59_00520), echA8 (MTY59_30160), echA14 (MTY59_34350), echA12 (MTY59_48700); 3-hydroxyacyl-CoA dehydrogenase / enoyl-CoA hydratase / 3-hydroxybutyryl-CoA epimerase: fadB (MTY59_27710).
* (3S)-3-Hydroxyadipyl-CoA => 3-Oxoadipyl-CoA. (3S)-3-Hydroxyadipyl-CoA + NAD+ <=> 3-Oxoadipyl-CoA + NADH + H+ (R06941, EC 1.1.1.35). Catalysed by 3-hydroxyacyl-CoA dehydrogenase / enoyl-CoA hydratase / 3-hydroxybutyryl-CoA epimerase: fadB.
* Cyclohexane => Cyclohexanol. Cyclohexane + Oxygen + NADH + H+ <=> Cyclohexanol + NAD+ + H2O (R06945, EC 1.14.15.3). Catalysed by alkane 1-monooxygenase: alkB (MTY59_04150).
